Gut microbiome atlas model msp_1014: Starch and sucrose metabolism
Organism: unclassified Prevotella (metagenomic species pangenome msp_1014)
16 reactions.
The model file names no subsystems; reactions are grouped by the subsystem or pathway that their identifiers have in BiGG, VMH, KEGG or MetaCyc, so a group may be only a fragment of its pathway.

reaction | equation | compartment | EC | gene rule | PMID
rxn00007: alpha,alpha-Trehalose glucohydrolase | H2O + TRHL → 2 D-Glucose | cytosol | 3.2.1.28 | - | -
rxn08126: Amylomaltase (maltotriose) | Maltose + Amylotriose ⇌ D-Glucose + Maltotetraose | cytosol | 2.4.1.25 | - | -
rxn08127: Amylomaltase (maltotetraose) | Maltose + Maltotetraose ⇌ D-Glucose + Maltopentaose | cytosol | 2.4.1.25 | - | -
rxn08128: Amylomaltase (maltopentaose) | Maltose + Maltopentaose ⇌ D-Glucose + Maltohexaose | cytosol | 2.4.1.25 | - | -
rxn00020: beta-D-Glucoside glucohydrolase | H2O + CELB → 2 beta-D-Glucose | cytosol | 3.2.1.21 | - | -
rxn00222: 1,4-beta-D-Glucan glucohydrolase | H2O + CELB → 2 D-Glucose | cytosol | 3.2.1.74, 3.2.1.21 | - | -
rxn00606: alpha,alpha-Trehalose-6-phosphate phosphoglucohydrolase | H2O + Trehalose 6-phosphate → D-Glucose + D-glucose-6-phosphate | cytosol | 3.2.1.122, 3.2.1.93 | - | -
rxn01007: UDP-D-glucuronate carboxy-lyase | H+ + UDPglucuronate ⇌ CO2 + UDP-xylose | cytosol | 4.1.1.35 | - | -
rxn01967: beta-D-Glucose 1-phosphate 1,6-phosphomutase | beta-D-Glucose 1-phosphate ⇌ beta-D-Glucose 6-phosphate | cytosol | 5.4.2.6 | - | -
rxn06094: Dextrin 6-alpha-D-glucanohydrolase | H2O + Starch → D-Glucose + Amylose | cytosol | 3.2.1.33 | - | -
rxn06096: 1,4-alpha-D-Glucan:orthophosphate alpha-D-glucosyltransferase | Phosphate + H+ + Starch ⇌ Glucose-1-phosphate + Amylose | cytosol | 2.4.1.1 | - | -
rxn00695: ATP:alpha-D-glucose-1-phosphate adenyltransferase | ATP + Glucose-1-phosphate ⇌ PPi + ADPglucose | cytosol | 2.7.7.27 | - | -
rxn06403: D-Glucoside glucohydrolase | H2O + D-Glucoside → D-Glucose + ROH | cytosol | 3.2.1.21 | - | -
rxn06097: 1,4-alpha-D-Glucan maltohydrolase | Starch → 4 D-Glucose + Maltose | cytosol | 3.2.1.2 | - | -
rxn00022: alpha-D-Glucoside glucohydrolase | H2O + Maltose → 2 D-Glucose | cytosol | 3.2.1.20 | - | -
rxn06592: Protein-N(pai)-phosphohistidine:sugar N(pai)-phosphotransferase | H+ + Maltose + Protein N-pros-phosphohistidine → maltose-6-phosphate + Protein histidine | cytosol | 2.7.1.69 | - | -